Organism: Lupinus albus
Source: MapMan bin assignment (PLAZA 5.0)

Genes assigned to this bin (1):
- Lalb_Chr16g0390891

MapMan bin: Carbohydrate metabolism > starch metabolism > biosynthesis > ISA1-ISA2 isoamylase-type starch debranching complex > component ISA1
Identifier: 3.2.2.6.1
Parent bin: Carbohydrate metabolism > starch metabolism > biosynthesis > ISA1-ISA2 isoamylase-type starch debranching complex
